# O-Antigen repeat unit biosynthesis - Elizabethkingia meningoseptica
KEGG pathway emg00542
Organism: Elizabethkingia meningoseptica (Prokaryotes > Bacteria > Bacteroidota > Elizabethkingia)
Genes are placed on KEGG's reference pathway by orthology. The organism may not use every step.
Class: Metabolism > Glycan biosynthesis and metabolism

## Genes
  BBD33_06670: undecaprenyl-phosphate alpha-N-acetylglucosaminyl 1-phosphate transferase [K02851; EC 2.7.8.33, 2.7.8.35]
